Organism: Eucalyptus grandis
Source: MapMan bin assignment (PLAZA 5.0)

Genes assigned to this bin (2):
- Eucgr.F03879
- LOC104450609 (pre-mRNA-processing-splicing factor 8A)

MapMan bin: RNA processing > pre-mRNA splicing > U2-type-intron-specific major spliceosome > U5 small nuclear ribonucleoprotein particle (snRNP) > protein factor (PRPF8/SUS2)
Identifier: 16.2.1.4.4
Parent bin: RNA processing > pre-mRNA splicing > U2-type-intron-specific major spliceosome > U5 small nuclear ribonucleoprotein particle (snRNP)
